Organism: Trametes pubescens. Proteins placed by automatic annotation (unreviewed entries).

Member: tRNA (guanine(46)-N(7))-methyltransferase (EC 2.1.1.33). Genes: TRM8 (TRAPUB_13981, A0A1M2VPP4)
  guanosine(46) in tRNA + S-adenosyl-L-methionine = N(7)-methylguanosine(46) in tRNA + S-adenosyl-L-homocysteine [RHEA:42708]
Other members. Genes: TRAPUB_11034 (A0A1M2VXX4)

Pathway: N(7)-methylguanine-tRNA biosynthesis (trna modification) in Trametes pubescens.
